One subsystem of EMBL GEMs Corynebacterium cystitidis DSM 20524, a genome-scale metabolic model of Corynebacterium cystitidis DSM 20524: 3 reactions and 2 genes.
The model file names no subsystems; reactions are grouped by the subsystem or pathway that their identifiers have in BiGG, VMH, KEGG or MetaCyc, so a group may be only a fragment of its pathway.

1. Adenylate kinase (Inorganic triphosphate), EC 2.7.4.3
   AMP + Inorganic triphosphate <=> ADP + Diphosphate  (cytosol)
   Genes: WP_092256370.1

2. CTP synthase  NH3, EC 6.3.4.2
   ATP + Ammonium + UTP => ADP + CTP + 2 H+ + Phosphate  (cytosol)

3. 5-Methylcytosine aminohydrolase, EC 3.5.4.1
   H+ + H2O + 5-Methylcytosine <=> Ammonium + Thymine  (cytosol)
   Genes: WP_092259270.1

Subsystem: Nucleotide Metabolism